Organism: Musa acuminata
Source: MapMan bin assignment (PLAZA 5.0)

Genes assigned to this bin (1):
- Ma02_g19570

MapMan bin: Protein modification > methylation > glutamate O-carboxy-methyltransferase
Identifier: 18.10.1
Parent bin: Protein modification > methylation
